Gut microbiome atlas model msp_0029: genome-scale metabolic model of [Eubacterium] eligens (metagenomic species pangenome msp_0029)
An automatically built model of a metagenomic species pangenome from the Human Gut Microbiome Atlas. It has no gene rules.

The model has 1891 reactions, 1802 metabolites and 0 genes. Metabolites by compartment: cytosol 1646, boundary 155, extracellularC 1.
The model file names no subsystems; reactions are grouped by the subsystem or pathway that their identifiers have in BiGG, VMH, KEGG or MetaCyc, so a group may be only a fragment of its pathway.

Subsystems (reactions, genes):
- Reactions with no subsystem: 553, 0
- Transport: 166, 0
- Exchange and demand reactions: 145, 0
- Purine metabolism: 76, 0
- Pyrimidine metabolism: 53, 0
- Fatty acid biosynthesis: 46, 0
- Porphyrin and chlorophyll metabolism: 43, 0
- Cysteine and methionine metabolism: 33, 0
- Arginine and proline metabolism: 28, 0
- Amino sugar and nucleotide sugar metabolism: 24, 0
- Glycolysis / Gluconeogenesis: 22, 0
- Starch and sucrose metabolism: 21, 0
- Pentose and glucuronate interconversions: 21, 0
- Alanine, aspartate and glutamate metabolism: 20, 0
- Galactose metabolism: 20, 0
- Nicotinate and nicotinamide metabolism: 18, 0
- Phenylalanine, tyrosine and tryptophan biosynthesis: 18, 0
- Aminoacyl-tRNA biosynthesis: 18, 0
- Fructose and mannose metabolism: 17, 0
- Terpenoid backbone biosynthesis: 17, 0
- Glycine, serine and threonine metabolism: 16, 0
- Lysine biosynthesis: 16, 0
- Glycerolipid metabolism: 16, 0
- One carbon pool by folate: 16, 0
- Glyoxylate and dicarboxylate metabolism: 13, 0
- Valine, leucine and isoleucine biosynthesis: 13, 0
- Pentose phosphate pathway: 13, 0
- Pantothenate and CoA biosynthesis: 12, 0
- Folate biosynthesis: 12, 0
- Tryptophan metabolism: 12, 0
- Fatty Acid Degradation: 12, 0
- Fatty acid elongation: 12, 0
- Drug metabolism - other enzymes: 12, 0
- Thiamine metabolism: 11, 0
- Glycerophospholipid metabolism: 11, 0
- Histidine metabolism: 11, 0
- Valine, leucine and isoleucine degradation: 11, 0
- Riboflavin metabolism: 10, 0
- Phenylalanine metabolism: 10, 0
- Ubiquinone and other terpenoid-quinone biosynthesis: 10, 0
- Benzoate degradation: 10, 0
- Pyruvate metabolism: 9, 0
- Citrate cycle (TCA cycle): 9, 0
- Propanoate metabolism: 9, 0
- Tyrosine metabolism: 9, 0
- Butanoate metabolism: 8, 0
- Peptidoglycan biosynthesis: 8, 0
- Chloroalkane and chloroalkene degradation: 8, 0
- Nitrogen metabolism: 7, 0
- Vitamin B6 metabolism: 7, 0
- Streptomycin biosynthesis: 7, 0
- beta-Alanine metabolism: 7, 0
- Sulfur metabolism: 7, 0
- Lipopolysaccharide biosynthesis: 7, 0
- Methane metabolism: 6, 0
- Glutathione metabolism: 6, 0
- Sphingolipid metabolism: 6, 0
- alpha-Linolenic acid metabolism: 6, 0
- Phosphonate and phosphinate metabolism: 5, 0
- Cyanoamino acid metabolism: 5, 0
- Steroid hormone biosynthesis: 5, 0
- Chlorocyclohexane and chlorobenzene degradation: 5, 0
- Lysine degradation: 4, 0
- Primary bile acid biosynthesis: 4, 0
- Aminobenzoate degradation: 4, 0
- Selenocompound metabolism: 4, 0
- Geraniol degradation: 4, 0
- Taurine and hypotaurine metabolism: 3, 0
- D-Glutamine and D-glutamate metabolism: 3, 0
- D-Alanine metabolism: 3, 0
- Inositol phosphate metabolism: 3, 0
- Ascorbate and aldarate metabolism: 3, 0
- Isoquinoline alkaloid biosynthesis: 3, 0
- Limonene and pinene degradation: 3, 0
- Biosynthesis of unsaturated fatty acids: 3, 0
- Lipoic acid metabolism: 3, 0
- Nitrotoluene degradation: 3, 0
- Synthesis and degradation of ketone bodies: 2, 0
- Carbon fixation in photosynthetic organisms: 2, 0
- Biotin metabolism: 2, 0
- Biosynthesis of siderophore group nonribosomal peptides: 2, 0
- 4-hydroxyphenylacetate degradation: 2, 0
- L-idonate degradation: 2, 0
- Phenylpropanoid biosynthesis: 2, 0
- Caprolactam degradation: 2, 0
- Styrene degradation: 2, 0
- Butirosin and neomycin biosynthesis: 2, 0
- Naphthalene degradation: 2, 0
- adenosylcobalamin biosynthesis II (aerobic): 2, 0
- superpathway of fatty acid biosynthesis II (plant): 2, 0
- (aminomethyl)phosphonate degradation: 1, 0
- pyruvate fermentation to acetate and lactate I: 1, 0
- superoxide radicals degradation: 1, 0
- glucose and glucose-1-phosphate degradation: 1, 0
- superpathway of chorismate metabolism: 1, 0
- S-methyl-5-thio-alpha-D-ribose 1-phosphate degradation II: 1, 0
- trehalose biosynthesis I: 1, 0
- sorbitol biosynthesis II: 1, 0
- choline-O-sulfate degradation: 1, 0
- Toluene degradation: 1, 0
- superpathway of (Kdo)2-lipid A biosynthesis: 1, 0
- succinoglycan biosynthesis: 1, 0
- sedoheptulose bisphosphate bypass: 1, 0
- L-lysine biosynthesis I: 1, 0
- arachidonate metabolites biosynthesis: 1, 0
- Arachidonic acid metabolism: 1, 0
- Polyketide sugar unit biosynthesis: 1, 0
- glycocholate metabolism (bacteria): 1, 0
- Tropane, piperidine and pyridine alkaloid biosynthesis: 1, 0
- Penicillin and cephalosporin biosynthesis: 1, 0
- methylglyoxal degradation VI: 1, 0
- superpathway of seleno-compound metabolism: 1, 0
- oleate beta-oxidation (isomerase-dependent, yeast): 1, 0
- D-Arginine and D-ornithine metabolism: 1, 0
- enterobacterial common antigen biosynthesis: 1, 0
- lactose degradation II: 1, 0
- Polycyclic aromatic hydrocarbon degradation: 1, 0
- acetyl-CoA fermentation to butanoate II: 1, 0
- unsaturated, even numbered fatty acid beta-oxidation: 1, 0
- Biosynthesis of ansamycins: 1, 0
- Metabolism of xenobiotics by cytochrome P450: 1, 0
- colanic acid building blocks biosynthesis: 1, 0
- long-chain fatty acid activation: 1, 0
- N-Glycan biosynthesis: 1, 0
- S-adenosyl-L-methionine cycle I: 1, 0
- Ether lipid metabolism: 1, 0
- Salmonella enterica serotype O:4 O antigen biosynthesis (group B1): 1, 0
- Glycosphingolipid biosynthesis - ganglio series: 1, 0
- UREA CYCLE: 1, 0
- vancomycin resistance I: 1, 0
- heptadecane biosynthesis: 1, 0
- 9-decynoate biosynthesis: 1, 0
- palmitate biosynthesis I (animals and fungi): 1, 0
- superpathway of branched chain amino acid biosynthesis: 1, 0
- spermine and spermidine degradation I: 1, 0
- superpathway of phospholipid biosynthesis I (bacteria): 1, 0
- Flavone and flavonol biosynthesis: 1, 0
- sulfide oxidation III (persulfide dioxygenase): 1, 0
- ketogluconate metabolism: 1, 0
- ATP biosynthesis: 1, 0
- L-leucine degradation I: 1, 0

Biomass reaction Biomass_Bacteria: 54.613 H2O + 59.98 ATP + 0.001787 NAD + 4.5e-05 NADH + 0.000335 NADPH + 0.000112 NADP + 0.000168 CoA + 0.01128 NH3 + 0.000223 FAD + 0.000223 Pyridoxal phosphate + 0.000223 S-Adenosyl-L-methionine + 0.000279 Acetyl-CoA + 0.2557 L-Glutamate + 0.000223 Heme + 0.003008 Mn2+ + 0.5953 Glycine + 0.003008 Zn2+ + 0.4991 L-Alanine + 0.2091 GTP + 0.3334 L-Lysine + 0.2342 L-Aspartate + 0.000223 GSH + 0.00376 Sulfate + 0.2874 L-Arginine + 0.1298 CTP + 0.2557 L-Glutamine + 0.2097 L-Serine + 0.000223 TPP + 0.003008 Cu2+ + 0.1493 L-Methionine + 0.1401 UTP + 0.004512 Ca2+ + 0.05523 L-Tryptophan + 0.18 L-Phenylalanine + 0.134 L-Tyrosine + 3.1e-05 Malonyl-CoA + 9.8e-05 Succinyl-CoA + 0.08899 L-Cysteine + 0.000223 Tetrahydrofolate + 0.004512 Cl- + 0.4378 L-Leucine + 0.02481 dATP + 0.03327 Putrescine + 0.0921 L-Histidine + 0.000223 5-10-Methylenetetrahydrofolate + 0.2148 L-Proline + 0.2342 L-Asparagine + 0.003008 Co2+ + 0.4119 L-Valine + 0.2465 L-Threonine + 0.000223 10-Formyltetrahydrofolate + 0.000223 Chorismate + 0.000223 Riboflavin + 0.02561 dGTP + 0.007519 Mg + 0.006744 Spermidine + 0.2823 L-Isoleucine + 0.000223 5-Methyltetrahydrofolate + 0.02561 dCTP + 0.02481 TTP + 0.000223 Siroheme + 5.5e-05 Bactoprenyl diphosphate + 0.006767 Fe2+ + 0.006767 fe3 + 0.001345 two linked disacharide tripeptide murein units (uncrosslinked, middle of chain) + 0.000605 two disacharide linked murein units, tripeptide crosslinked tetrapeptide (A2pm->D-ala) (middle of chain) + 0.005381 two linked disacharide tetrapeptide murein units (uncrosslinked, middle of chain) + 0.005448 two disacharide linked murein units, tetrapeptide corsslinked tetrapeptide (A2pm->D-ala) (middle of chain) + 0.000673 three disacharide linked murein units (tetrapeptide crosslinked tetrapeptide (A2pm->D-ala) & tetrapeptide corsslinked tetrapeptide (A2pm->D-ala)) (middle of chain) => 59.81 ADP + 58.8062 Phosphate + 0.7498 PPi + 59.81 H+ + Biomass